1-deoxy-D-xylulose 5-phosphate biosynthesis in Vulcanibacillus modesticaldus

Class: Metabolic intermediate biosynthesis. Proteins placed by automatic annotation (unreviewed entries).

Sub-pathway: 1-deoxy-D-xylulose 5-phosphate from D-glyceraldehyde 3-phosphate and pyruvate
Step 1 of 1: 1-deoxy-D-xylulose-5-phosphate synthase (EC 2.2.1.7). Genes: dxs (BHF71_04865, A0A1D2YRT6)
  D-glyceraldehyde 3-phosphate + pyruvate + H(+) = 1-deoxy-D-xylulose 5-phosphate + CO2 [RHEA:12605]
